Glycerophospholipid metabolism in Pelagimonas phthalicica

Class: Membrane lipid metabolism. Proteins placed by automatic annotation (unreviewed entries).

Member: glycerol-3-phosphate dehydrogenase [NAD(P)(+)] (EC 1.1.1.94); glycerol-3-phosphate dehydrogenase (NAD(+)) (EC 1.1.1.8). Genes: gpsA (TRP8649_00316, A0A238J7B9)
  sn-glycerol 3-phosphate + NAD(+) = dihydroxyacetone phosphate + NADH + H(+) [RHEA:11092]
  sn-glycerol 3-phosphate + NADP(+) = dihydroxyacetone phosphate + NADPH + H(+) [RHEA:11096]
